Organism: Qipengyuania nanhaisediminis. Proteins placed by automatic annotation (unreviewed entries).

Member: UDP-glucose--hexose-1-phosphate uridylyltransferase (EC 2.7.7.12). Genes: SAMN04488060_0974 (A0A1I5LET8)
  alpha-D-galactose 1-phosphate + UDP-alpha-D-glucose = alpha-D-glucose 1-phosphate + UDP-alpha-D-galactose [RHEA:13989]
Member: UDP-glucose 4-epimerase (EC 5.1.3.2). Genes: SAMN04488060_0165 (A0A1I5KG83)
  UDP-alpha-D-glucose = UDP-alpha-D-galactose [RHEA:22168]

Pathway: galactose metabolism (carbohydrate metabolism) in Qipengyuania nanhaisediminis.
